Organism: Bacteroides cellulosilyticus CL02T12C19. Proteins placed by automatic annotation (unreviewed entries).

Other members. Genes: HMPREF1062_00598 (I9FVV9)

Pathway: Fe-Mo cofactor biosynthesis (cofactor biosynthesis) in Bacteroides cellulosilyticus CL02T12C19.
